Cytoskeleton organisation > microfilament network > actin organisation
Spirodela polyrhiza, MapMan bin assignment (PLAZA 5.0)

Identifier: 20.2.3
Parent bin: Cytoskeleton organisation > microfilament network
Child terms with annotated genes: Cytoskeleton organisation > microfilament network > actin organisation > regulator protein (SCAB) (1); Cytoskeleton organisation > microfilament network > actin organisation > regulator protein (CAP1) (1); Cytoskeleton organisation > microfilament network > actin organisation > regulator protein (WALLIN) (1)

Cytoskeleton organisation > microfilament network > actin organisation > regulator protein (SCAB) (1):
- Spipo29G0004800

Cytoskeleton organisation > microfilament network > actin organisation > regulator protein (CAP1) (1):
Spipo24G0003700

Cytoskeleton organisation > microfilament network > actin organisation > regulator protein (WALLIN) (1):
- Spipo4G0097400
